Organism: Rattus norvegicus (translated from human by orthology)
Evidence: text mining, prediction, high-throughput screens or automatic expansion of pathway diagrams; not curated as such by hand

Text-mined or predicted regulation:
1. Transcription factors without a cited paper, each regulates transcription of [this gene product]: A6HC66, E2f4, Egr1, Esr1, Ets1, Fos, Foxa1, Foxp1, Gata3, Hnf4a, Mitf, Runx1, Tfap2c [PAZAR, DoRothEA confidence D]; A6IXY6 [ENCODE-proximal]; Terf2 [ReMap, DoRothEA confidence D]

Target: Ankrd46
Identifier: Q76K24
Protein name: Ankyrin repeat domain-containing protein 46